Organism: Oryza sativa Japonica Group
Source: MapMan bin assignment (MapMan store resource 541)

Genes assigned to this bin (3):
- LOC4328313 (putative adagio-like protein 2)
- LOC4350698 (adagio-like protein 3)
- LOC4341923 (adagio-like protein 1)

MapMan bin: External stimuli response > light > UV-A/blue light > zeitlupe-mediated photoperception > substrate adaptor of regulatory SCF ubiquitin ligase (ADO)
Identifier: 26.1.2.3.1
Parent bin: External stimuli response > light > UV-A/blue light > zeitlupe-mediated photoperception
